Organism: Chloebia gouldiae. Proteins placed by automatic annotation (unreviewed entries).

Member: tetrahydrofolate synthase (EC 6.3.2.17). Genes: DV515_00008871 (A0A3L8SEY8)
  (6S)-5,6,7,8-tetrahydrofolyl-(gamma-L-Glu)(n) + L-glutamate + ATP = (6S)-5,6,7,8-tetrahydrofolyl-(gamma-L-Glu)(n+1) + ADP + phosphate + H(+) [RHEA:10580]

Pathway: tetrahydrofolylpolyglutamate biosynthesis (cofactor biosynthesis) in Chloebia gouldiae.
